Pathway: Pinene, camphor and geraniol degradation - Corynebacterium aquatimens
KEGG pathway caqm00907
Organism: Corynebacterium aquatimens (Prokaryotes > Bacteria > Actinomycetota > Corynebacterium)
Genes are placed on KEGG's reference pathway by orthology. The organism may not use every step.
Class: Metabolism > Metabolism of terpenoids and polyketides

## Reactions
7-Methyl-3-oxo-6-octenoyl-CoA => 5-Methylhex-4-enoyl-CoA. 7-Methyl-3-oxo-6-octenoyl-CoA + CoA <=> 5-Methylhex-4-enoyl-CoA + Acetyl-CoA (R08091, EC 2.3.1.16). Catalysed by acetyl-CoA acyltransferase: fadA (CAQUA_02945).
5-Methyl-3-oxo-4-hexenoyl-CoA => 3-Methylcrotonyl-CoA. 5-Methyl-3-oxo-4-hexenoyl-CoA + CoA <=> 3-Methylcrotonyl-CoA + Acetyl-CoA (R08095, EC 2.3.1.16). Catalysed by acetyl-CoA acyltransferase: fadA.
